480035.4 (emmamglass/ProbioticsAndWomensHealth): Toluene degradation
Organism: Nocardia wallacei
4 reactions and 10 genes.
The model file names no subsystems; reactions are grouped by the subsystem or pathway that their identifiers have in BiGG, VMH, KEGG or MetaCyc, so a group may be only a fragment of its pathway.
The model names genes by KEGG entries, such as mfj:MFLOJ_51790. These are probably homologs, not this organism's own genes.

- 2-Chloro-5-methyl-cis-dienelactone + H2O <-> 2-Chloro-5-methylmaleylacetate + H+ in the cytosol. Dienelactone Hydrolase (EC 3.1.1.45), encoded by mfj:MFLOJ_51790 or sauo:BV401_06575 or dpg:DESPIGER_0862 or ntp:CRH09_01050 or sti:Sthe_0109 or kal:KALB_5842 or jab:VN23_09965 or llu:AKJ09_01258.
- 3-Chloro-2-methylmaleylacetate + H+ -> 3-Chloro-2-methyldienelactone + H2O in the cytosol. Dienelactone Hydrolase (EC 3.1.1.45), encoded by mfj:MFLOJ_51790 or sauo:BV401_06575 or dpg:DESPIGER_0862 or ntp:CRH09_01050 or sti:Sthe_0109 or kal:KALB_5842 or jab:VN23_09965 or llu:AKJ09_01258.
- Benzylsuccinate + Succinyl-CoA <-> Benzylsuccinyl-CoA + Succinate in the cytosol. rxn03868 (EC 2.8.3.15), encoded by amq:AMETH_4630.
- p-Cresol + H2O + 4 Oxidizedferredoxin <-> p-Hydroxybenzaldehyde + 4 H+ + 4 Reducedferredoxin in the cytosol. 4-cresol:acceptor oxidoreductase (methyl-hydroxylating) (EC 1.17.99.1), encoded by now:GBF35_21040.